Organism: Kitasatospora gansuensis. Proteins placed by automatic annotation (unreviewed entries).

Sub-pathway: acetyl-CoA from acetate
Step 1 of 2: acetate kinase (EC 2.7.2.1). Genes: ackA (F4556_002410, A0A7W7WHM1)
  acetate + ATP = acetyl phosphate + ADP [RHEA:11352]
Step 2 of 2: phosphate acetyltransferase (EC 2.3.1.8). Genes: F4556_002409 (A0A7W7WHU6)
  acetyl-CoA + phosphate = acetyl phosphate + CoA [RHEA:19521]

Pathway: acetyl-CoA biosynthesis (metabolic intermediate biosynthesis) in Kitasatospora gansuensis.
